kma (Kluyveromyces_marxianus-GEM): Tryptophan metabolism
Organism: Kluyveromyces marxianus
9 reactions and 10 genes.

1. 3-Hydroxy-L-kynurenine:2-oxoglutarate aminotransferase (R04171), EC 2.6.1.7
   2-oxoglutarate + 3-hydroxy-L-kynurenine => 4-(2-amino-3-hydroxyphenyl)-2,4-dioxobutanoate + L-glutamate  (cytoplasm)
   Genes: BNA3_KLMA_50067

2. L-Kynurenine:2-oxoglutarate aminotransferase (R01956), EC 2.6.1.7
   2-oxoglutarate + L-kynurenine <=> 4-(2-aminophenyl)-2,4-dioxobutanoate + L-glutamate  (cytoplasm)
   Genes: BNA3_KLMA_50067

3. R00684 C3 (L-Tryptophan+2-Oxoglutarate<=>Indolepyruvate+L-Glutamate) (01542)
   2-oxoglutarate + L-tryptophan <=> indole-3-pyruvate + L-glutamate  (cytoplasm)
   Genes: ARO8_KLMA_20259 or ARO8_KLMA_50151

4. 3-Hydroxy-L-kynurenine:2-oxoglutarate aminotransferase (R04171_m), EC 2.6.1.7
   2-oxoglutarate + 3-hydroxy-L-kynurenine => 4-(2-amino-3-hydroxyphenyl)-2,4-dioxobutanoate + L-glutamate  (mitochondrion)
   Genes: BNA3_KLMA_50067

5. L-Kynurenine:2-oxoglutarate aminotransferase (R01956_m), EC 2.6.1.7
   2-oxoglutarate + L-kynurenine <=> 4-(2-aminophenyl)-2,4-dioxobutanoate + L-glutamate  (mitochondrion)
   Genes: BNA3_KLMA_50067

6. Indole-3-acetamide amidohydrolase (R03096), EC 3.5.1.4
   (indol-3-yl)acetamide + H2O => indole-3-acetate + NH3  (cytoplasm)
   Genes: KLMA_50328 or amdS_KLMA_20827 or amdS_KLMA_20834 or amdS_KLMA_80318

7. R03664 C3 (ATP+L-Tryptophan+tRNA(Trp)=>AMP+Diphosphate+L-Tryptophanyl-tRNA(Trp)+H+) (00146)
   ATP + L-tryptophan + tRNA(Trp), cytoplasmic => AMP + diphosphate + H+ + Trp-tRNA(Trp)  (cytoplasm)
   Genes: MSW1_KLMA_10692 or WRS1_KLMA_50269

8. substrate,reduced-flaboprotein:oxygen oxidoreductase (RH-hydroxylating or -epoxidizing) (R03629), EC 1.14.14.1
   melatonin + oxygen + reduced flavoprotein => 6-hydroxymelatonin + H2O + oxidized flavoprotein  (cytoplasm)
   Genes: DIT2_KLMA_10298

9. substrate,reduced-flaboprotein:oxygen oxidoreductase (RH-hydroxylating or -epoxidizing) (R03629_r), EC 1.14.14.1
   melatonin + oxygen + reduced flavoprotein => 6-hydroxymelatonin + H2O + oxidized flavoprotein  (endoplasmic Reticulum)
   Genes: DIT2_KLMA_10298